Pathway: Pantothenate and CoA biosynthesis - Thiocystis violascens
KEGG pathway tvi00770
Organism: Thiocystis violascens (Prokaryotes > Bacteria > other Gammaproteobacteria > Thiocystis)
Genes are placed on KEGG's reference pathway by orthology. The organism may not use every step.
Class: Metabolism > Metabolism of cofactors and vitamins

[Pantothenate biosynthesis, valine/L-aspartate => pantothenate (module M00119, complete in this genome)]
Step 1: L-Valine <=> 3-Methyl-2-oxobutanoic acid. L-Valine + 2-Oxoglutarate <=> 3-Methyl-2-oxobutanoic acid + L-Glutamate (R01214, EC 2.6.1.42). Catalysed by branched-chain amino acid aminotransferase: Thivi_0737.
Step 2: 3-Methyl-2-oxobutanoic acid => 2-Dehydropantoate. 5,10-Methylenetetrahydrofolate + 3-Methyl-2-oxobutanoic acid + H2O <=> Tetrahydrofolate + 2-Dehydropantoate (R01226, EC 2.1.2.11). Catalysed by 3-methyl-2-oxobutanoate hydroxymethyltransferase: Thivi_0098.
Step 3: 2-Dehydropantoate <=> (R)-Pantoate. (R)-Pantoate + NADP+ <=> 2-Dehydropantoate + NADPH + H+ (R02472, EC 1.1.1.169). Catalysed by 2-dehydropantoate 2-reductase: Thivi_3844.
Step 4: New starting compound: L-Aspartate => beta-Alanine. L-Aspartate <=> beta-Alanine + CO2 (R00489, EC 4.1.1.11). Catalysed by aspartate 1-decarboxylase: Thivi_0100.
Step 5: (R)-Pantoate + beta-Alanine => Pantothenate. ATP + (R)-Pantoate + beta-Alanine <=> AMP + Diphosphate + Pantothenate (R02473, EC 6.3.2.1). Catalysed by pantoate--beta-alanine ligase: Thivi_0099.

[Coenzyme A biosynthesis, pantothenate => CoA (module M00120, complete in this genome)]
Step 1: Pantothenate => D-4'-Phosphopantothenate. ATP + Pantothenate <=> ADP + D-4'-Phosphopantothenate (R03018, EC 2.7.1.33). Catalysed by type III pantothenate kinase: Thivi_0686.
Step 2: D-4'-Phosphopantothenate => (R)-4'-Phosphopantothenoyl-L-cysteine. CTP + D-4'-Phosphopantothenate + L-Cysteine <=> CMP + Diphosphate + (R)-4'-Phosphopantothenoyl-L-cysteine (R04231, EC 6.3.2.5). Catalysed by phosphopantothenoylcysteine decarboxylase / phosphopantothenate---cysteine ligase: Thivi_2718.
Step 3: (R)-4'-Phosphopantothenoyl-L-cysteine => Pantetheine 4'-phosphate. (R)-4'-Phosphopantothenoyl-L-cysteine <=> Pantetheine 4'-phosphate + CO2 (R03269, EC 4.1.1.36). Catalysed by phosphopantothenoylcysteine decarboxylase / phosphopantothenate---cysteine ligase: Thivi_2718.
Step 4: Pantetheine 4'-phosphate <=> Dephospho-CoA. ATP + Pantetheine 4'-phosphate <=> Diphosphate + Dephospho-CoA (R03035, EC 2.7.7.3). Catalysed by pantetheine-phosphate adenylyltransferase: Thivi_2995.
Step 5: Dephospho-CoA => CoA. ATP + Dephospho-CoA <=> ADP + CoA (R00130, EC 2.7.1.24). Catalysed by dephospho-CoA kinase: Thivi_0239.

[Further reactions]
  Pantetheine 4'-phosphate <=> Dephospho-CoA. Dephospho-CoA + H2O <=> Pantetheine 4'-phosphate + AMP (R03036, EC 3.6.1.9). Catalysed by nucleoside triphosphate diphosphatase: Thivi_0804.
  CoA + Apo-[acyl-carrier protein] => Acyl-carrier protein + Adenosine 3',5'-bisphosphate. CoA + Apo-[acyl-carrier protein] <=> Adenosine 3',5'-bisphosphate + Acyl-carrier protein (R01625, EC 2.7.8.-). Catalysed by 4'-phosphopantetheinyl transferase: Thivi_0005.
  Pyruvate => (S)-2-Acetolactate. (S)-2-Acetolactate + CO2 <=> 2 Pyruvate (R00226, EC 2.2.1.6). Catalysed by acetolactate synthase I/II/III large subunit: Thivi_1004, Thivi_2146; acetolactate synthase I/III small subunit: Thivi_1003.
  (S)-2-Acetolactate => (R)-2,3-Dihydroxy-3-methylbutanoate. (R)-2,3-Dihydroxy-3-methylbutanoate + NADP+ <=> (S)-2-Acetolactate + NADPH + H+ (R04439, EC 1.1.1.86). Catalysed by ketol-acid reductoisomerase: Thivi_0995.
  (R)-2,3-Dihydroxy-3-methylbutanoate => 3-Methyl-2-oxobutanoic acid. (R)-2,3-Dihydroxy-3-methylbutanoate <=> 3-Methyl-2-oxobutanoic acid + H2O (R04441, EC 4.2.1.9). Catalysed by dihydroxy-acid dehydratase: Thivi_1905.
  Pantetheine => Pantetheine 4'-phosphate. ATP + Pantetheine <=> ADP + Pantetheine 4'-phosphate (R02971, EC 2.7.1.33). Catalysed by type III pantothenate kinase: Thivi_0686.
  N-((R)-Pantothenoyl)-L-cysteine => (R)-4'-Phosphopantothenoyl-L-cysteine. ATP + N-((R)-Pantothenoyl)-L-cysteine <=> ADP + (R)-4'-Phosphopantothenoyl-L-cysteine (R04391, EC 2.7.1.33). Catalysed by type III pantothenate kinase: Thivi_0686.

[Modules complete in this genome]
  Valine/isoleucine biosynthesis, pyruvate => valine / 2-oxobutanoate => isoleucine (M00019)
  Pantothenate biosynthesis, valine/L-aspartate => pantothenate (M00119)
  Coenzyme A biosynthesis, pantothenate => CoA (M00120)
